Phenylacetate degradation in Mycolicibacterium confluentis

Class: Aromatic compound metabolism. Proteins placed by automatic annotation (unreviewed entries).

Member: phenylacetate--CoA ligase (EC 6.2.1.30). Genes: MCNF_43570 (A0A7I7Y411)
  2-phenylacetate + ATP + CoA = phenylacetyl-CoA + AMP + diphosphate [RHEA:20956]
